S-adenosyl-L-methionine biosynthesis in Sphingopyxis fribergensis

Class: Amino-acid biosynthesis. Proteins placed by automatic annotation (unreviewed entries).

Sub-pathway: S-adenosyl-L-methionine from L-methionine
Step 1 of 1: methionine adenosyltransferase (EC 2.5.1.6). Genes: metK (SKP52_02230, A0A0A7PHG1)
  L-methionine + ATP + H2O = S-adenosyl-L-methionine + phosphate + diphosphate [RHEA:21080]
